Organism: Bifidobacterium adolescentis ATCC 15703. Proteins placed by automatic annotation (unreviewed entries).

Sub-pathway: N(2)-acetyl-L-ornithine from L-glutamate
Step 1 of 4: amino-acid N-acetyltransferase (EC 2.3.1.1); glutamate N-acetyltransferase (EC 2.3.1.35). Genes: argJ (BAD_0924, A1A1X2)
  L-glutamate + acetyl-CoA = N-acetyl-L-glutamate + CoA + H(+) [RHEA:24292]
  N(2)-acetyl-L-ornithine + L-glutamate = N-acetyl-L-glutamate + L-ornithine [RHEA:15349]
Step 3 of 4: N-acetyl-gamma-glutamyl-phosphate reductase (EC 1.2.1.38). Genes: argC (BAD_0925, A1A1X3)
  N-acetyl-L-glutamate 5-semialdehyde + phosphate + NADP(+) = N-acetyl-L-glutamyl 5-phosphate + NADPH + H(+) [RHEA:21588]
Step 4 of 4: acetylornithine transaminase (EC 2.6.1.11). Genes: argD (BAD_0922, A1A1X0)
  N(2)-acetyl-L-ornithine + 2-oxoglutarate = N-acetyl-L-glutamate 5-semialdehyde + L-glutamate [RHEA:18049]

Sub-pathway: carbamoyl phosphate from bicarbonate
Step 1 of 1: carbamoyl-phosphate synthase (glutamine-hydrolyzing) (EC 6.3.5.5). Genes: carA (BAD_0535, A1A0T3)
  hydrogencarbonate + L-glutamine + 2 ATP + H2O = carbamoyl phosphate + L-glutamate + 2 ADP + phosphate + 2 H(+) [RHEA:18633]
  L-glutamine + H2O = L-glutamate + NH4(+) [RHEA:15889]

Sub-pathway: L-arginine from L-ornithine and carbamoyl phosphate
Step 1 of 3: ornithine carbamoyltransferase (EC 2.1.3.3). Genes: argF (BAD_0921, A1A1W9)
  carbamoyl phosphate + L-ornithine = L-citrulline + phosphate + H(+) [RHEA:19513]
Step 3 of 3: argininosuccinate lyase (EC 4.3.2.1). Genes: argH (BAD_0918, A1A1W6)
  2-(N(omega)-L-arginino)succinate = fumarate + L-arginine [RHEA:24020]

Pathway: L-arginine biosynthesis (amino-acid biosynthesis) in Bifidobacterium adolescentis ATCC 15703.
